Organism: Fusarium pseudograminearum CS3096. Proteins placed by automatic annotation (unreviewed entries).

Sub-pathway: phosphatidylglycerol from CDP-diacylglycerol
Step 1 of 2: CDP-diacylglycerol--glycerol-3-phosphate 1-phosphatidyltransferase (EC 2.7.8.5). Genes: FPSE_07095 (K3VZN2)
  a CDP-1,2-diacyl-sn-glycerol + sn-glycerol 3-phosphate = a 1,2-diacyl-sn-glycero-3-phospho-(1'-sn-glycero-3'-phosphate) + CMP + H(+) [RHEA:12593]

Pathway: phosphatidylglycerol biosynthesis (phospholipid metabolism) in Fusarium pseudograminearum CS3096.
